# Redox homeostasis > tocopherol biosynthesis > MPBQ-methyltransferase (VTE3)

Organism: Triticum aestivum
Source: MapMan bin assignment (PLAZA 5.0)

Genes assigned to this bin (9):
- LOC100415847 (2-methyl-6-phytyl-1,4-hydroquinone methyltransferase 2, chloroplastic)
- LOC123087377 (2-methyl-6-phytyl-1,4-hydroquinone methyltransferase 2, chloroplastic)
- LOC123090555 (2-methyl-6-phytyl-1,4-hydroquinone methyltransferase 2, chloroplastic)
- LOC123095599 (2-methyl-6-phytyl-1,4-hydroquinone methyltransferase 2, chloroplastic)
- LOC123102141 (2-methyl-6-phytyl-1,4-hydroquinone methyltransferase 2, chloroplastic)
- LOC123119319 (2-methyl-6-phytyl-1,4-hydroquinone methyltransferase 2, chloroplastic)
- LOC123127840 (2-methyl-6-phytyl-1,4-hydroquinone methyltransferase 1, chloroplastic)
- LOC123137605 (2-methyl-6-phytyl-1,4-hydroquinone methyltransferase 1, chloroplastic)
- LOC123144936 (2-methyl-6-phytyl-1,4-hydroquinone methyltransferase 1, chloroplastic)

Identifier: 10.6.4
Parent bin: Redox homeostasis > tocopherol biosynthesis
